L-serine biosynthesis in Parafrankia irregularis

Class: Amino-acid biosynthesis. Proteins placed by automatic annotation (unreviewed entries).

Sub-pathway: L-serine from 3-phospho-D-glycerate
Step 1 of 3: phosphoglycerate dehydrogenase (EC 1.1.1.95); 2-oxoglutarate reductase (EC 1.1.1.399). Genes: Ga0074812_105387 (A0A0S4QKD3)
  (2R)-3-phosphoglycerate + NAD(+) = 3-phosphooxypyruvate + NADH + H(+) [RHEA:12641]
  (R)-2-hydroxyglutarate + NAD(+) = 2-oxoglutarate + NADH + H(+) [RHEA:49612]
Step 2 of 3: phosphoserine transaminase (EC 2.6.1.52). Genes: serC (Ga0074812_11140, A0A0S4QPH1)
  O-phospho-L-serine + 2-oxoglutarate = 3-phosphooxypyruvate + L-glutamate [RHEA:14329]
  4-(phosphooxy)-L-threonine + 2-oxoglutarate = (R)-3-hydroxy-2-oxo-4-phosphooxybutanoate + L-glutamate [RHEA:16573]
